Organism: Allium sativum
Source: MapMan bin assignment (PLAZA 5.0)

Genes assigned to this bin (1):
- Asa2G05142

MapMan bin: Chromatin organisation > histone chaperone activities > HIRA histone chaperone complex > component CABIN1
Identifier: 12.2.3.3
Parent bin: Chromatin organisation > histone chaperone activities > HIRA histone chaperone complex
